7,8-dihydroneopterin triphosphate biosynthesis in Oxalicibacterium faecigallinarum

Class: Cofactor biosynthesis. Proteins placed by automatic annotation (unreviewed entries).

Sub-pathway: 7,8-dihydroneopterin triphosphate from GTP
Step 1 of 1: GTP cyclohydrolase I (EC 3.5.4.16). Genes: folE2 (GCM10008066_27950, A0A8J3F2F4)
  GTP + H2O = 7,8-dihydroneopterin 3'-triphosphate + formate + H(+) [RHEA:17473]
